Pathway: Arginine and proline metabolism - Haloplanus rubicundus CBA1112
KEGG pathway haq00330
Organism: Haloplanus rubicundus CBA1112 (Prokaryotes > Archaea > Methanobacteriota > Haloplanus)
The steps and any description are KEGG's general ones. This genome's genes are matched to them by orthology.
Class: Metabolism > Amino acid metabolism

Proline biosynthesis, glutamate => proline (module M00015, complete in this genome):
(1) L-Glutamate => L-Glutamyl 5-phosphate. ATP + L-Glutamate <=> ADP + L-Glutamyl 5-phosphate (R00239, EC 2.7.2.11). Catalysed by glutamate 5-kinase: proB (DU484_11295).
(2) L-Glutamyl 5-phosphate => L-Glutamate 5-semialdehyde. L-Glutamate 5-semialdehyde + Orthophosphate + NADP+ <=> L-Glutamyl 5-phosphate + NADPH + H+ (R03313, EC 1.2.1.41). Catalysed by glutamate-5-semialdehyde dehydrogenase: DU484_11290.
(3) L-Glutamate 5-semialdehyde <=> (S)-1-Pyrroline-5-carboxylate. L-Glutamate 5-semialdehyde <=> (S)-1-Pyrroline-5-carboxylate + H2O (R03314). Non-enzymatic.
(4) (S)-1-Pyrroline-5-carboxylate <=> L-Proline. L-Proline + NADP+ <=> (S)-1-Pyrroline-5-carboxylate + NADPH + H+ (R01251, EC 1.5.1.2). Catalysed by pyrroline-5-carboxylate reductase: proC (DU484_11300).

Proline metabolism (module M00972, partly present):
(1) L-Ornithine <=> L-Glutamate 5-semialdehyde. Reaction R00667. No gene is listed for this step.
(2) L-Glutamate 5-semialdehyde <=> (S)-1-Pyrroline-5-carboxylate. L-Glutamate 5-semialdehyde <=> (S)-1-Pyrroline-5-carboxylate + H2O (R03314). Non-enzymatic.
(3) (S)-1-Pyrroline-5-carboxylate <=> L-Proline. L-Proline + NAD+ <=> (S)-1-Pyrroline-5-carboxylate + NADH + H+ (R01248, EC 1.5.1.2). Catalysed by pyrroline-5-carboxylate reductase: proC. Alternatively: Reaction R01251 (proC), as in step 4 of module M00015.
(4) L-Proline => (S)-1-Pyrroline-5-carboxylate. L-Proline + Quinone <=> (S)-1-Pyrroline-5-carboxylate + Hydroquinone (R01253, EC 1.5.5.2). Catalysed by proline dehydrogenase: DU484_09465.

Polyamine biosynthesis, arginine => agmatine => putrescine => spermidine (module M00133, partly present):
(1) L-Arginine => Agmatine. L-Arginine <=> Agmatine + CO2 (R00566, EC 4.1.1.19). Catalysed by arginine decarboxylase: DU484_14335.
(2) Agmatine => Putrescine. Agmatine + H2O <=> Putrescine + Urea (R01157, EC 3.5.3.11). Catalysed by agmatinase: DU484_17165.
(3) New starting compound: S-Adenosyl-L-methionine => S-Adenosylmethioninamine. Reaction R00178. No gene is listed for this step.
(4) S-Adenosylmethioninamine + Putrescine => Spermidine. Reaction R01920. No gene is listed for this step.

Further reactions:
N4-Acetylaminobutanal => 4-Acetamidobutanoate. N4-Acetylaminobutanal + NAD+ + H2O <=> 4-Acetamidobutanoate + NADH + H+ (R05050, EC 1.2.1.3). Catalysed by aldehyde dehydrogenase (NAD+): DU484_09470.
L-Arginine => L-Ornithine. L-Arginine + H2O <=> L-Ornithine + Urea (R00551, EC 3.5.3.1). Catalysed by arginase: rocF (DU484_13550).
4-Guanidinobutanamide => 4-Guanidinobutanoate. 4-Guanidinobutanamide + H2O <=> 4-Guanidinobutanoate + Ammonia (R03180, EC 3.5.1.4). Catalysed by amidase: DU484_05900.
4-Aminobutyraldehyde => 4-Aminobutanoate. 4-Aminobutyraldehyde + NADP+ + H2O <=> 4-Aminobutanoate + NADPH + H+ (R01986, EC 1.2.1.3). Catalysed by aldehyde dehydrogenase (NAD+): DU484_09470.
4-Aminobutyraldehyde => 4-Aminobutanoate. 4-Aminobutyraldehyde + NAD+ + H2O <=> 4-Aminobutanoate + NADH + H+ (R02549, EC 1.2.1.3). Catalysed by aldehyde dehydrogenase (NAD+): DU484_09470.
Creatinine <=> Creatine. Creatinine + H2O <=> Creatine (R01884, EC 3.5.2.10). Catalysed by creatinine amidohydrolase: DU484_01370, DU484_05860, DU484_12200, DU484_13760.
Creatinine => N-Methylhydantoin. Creatinine + H2O <=> N-Methylhydantoin + Ammonia (R02922, EC 3.5.4.21). Catalysed by cytosine/creatinine deaminase: DU484_08775.
N-Methylhydantoin <=> N-Carbamoylsarcosine. ATP + N-Methylhydantoin + 2 H2O <=> ADP + Orthophosphate + N-Carbamoylsarcosine (R03187, EC 3.5.2.14). Catalysed by N-methylhydantoinase A: DU484_10040; N-methylhydantoinase B: DU484_10035.
L-1-Pyrroline-3-hydroxy-5-carboxylate => Hydroxyproline. Hydroxyproline + NAD+ <=> L-1-Pyrroline-3-hydroxy-5-carboxylate + NADH + H+ (R03291, EC 1.5.1.2). Catalysed by pyrroline-5-carboxylate reductase: proC.
L-1-Pyrroline-3-hydroxy-5-carboxylate => Hydroxyproline. Hydroxyproline + NADP+ <=> L-1-Pyrroline-3-hydroxy-5-carboxylate + NADPH + H+ (R03293, EC 1.5.1.2). Catalysed by pyrroline-5-carboxylate reductase: proC.
L-erythro-4-Hydroxyglutamate => (4R)-4-Hydroxy-2-oxoglutarate. L-erythro-4-Hydroxyglutamate + 2-Oxoglutarate <=> (4R)-4-Hydroxy-2-oxoglutarate + L-Glutamate (R05052, EC 2.6.1.1). Catalysed by aspartate aminotransferase: DU484_06835, DU484_10625, DU484_11845.

Other genes on the map:
DU484_15030: TIGR00300 family protein [K28013; EC 4.3.1.12]

Modules complete in this genome:
Proline biosynthesis, glutamate => proline (M00015)
